Organism: Lolium perenne
Source: MapMan bin assignment (PLAZA 5.0)

Genes assigned to this bin (1):
- V3.Lp_chr7_0.1G6454

MapMan bin: Coenzyme metabolism > biotin biosynthesis > bifunctional diaminopelargonic acid (DAPA) aminotransferase and dethiobiotin synthetase
Identifier: 7.6.2
Parent bin: Coenzyme metabolism > biotin biosynthesis
